Organism: Sphingomonas pokkalii. Proteins placed by automatic annotation (unreviewed entries).

Member: apolipoprotein N-acyltransferase (EC 2.3.1.269). Genes: lnt (DD559_06100, A0A2U0SC56)
  N-terminal S-1,2-diacyl-sn-glyceryl-L-cysteinyl-[lipoprotein] + a glycerophospholipid = N-acyl-S-1,2-diacyl-sn-glyceryl-L-cysteinyl-[lipoprotein] + a 2-acyl-sn-glycero-3-phospholipid + H(+) [RHEA:48228]

Pathway: lipoprotein biosynthesis (N-acyl transfer) (protein modification) in Sphingomonas pokkalii.
